A KEGG organism pathway
Organism: Rathayibacter iranicus (Prokaryotes > Bacteria > Actinomycetota > Rathayibacter)
Genes are placed on KEGG's reference pathway by orthology. The organism may not use every step.

Reactions:
trans-3-Chloro-2-propene-1-ol => trans-3-Chloroallyl aldehyde. trans-3-Chloro-2-propene-1-ol + NAD+ <=> trans-3-Chloroallyl aldehyde + NADH + H+ (R05233, EC 1.1.1.1). Catalysed by alcohol dehydrogenase, propanol-preferring: C7V51_07500.
cis-3-Chloro-2-propene-1-ol => cis-3-Chloroallyl aldehyde. cis-3-Chloro-2-propene-1-ol + NAD+ <=> cis-3-Chloroallyl aldehyde + NADH + H+ (R05234, EC 1.1.1.1). Catalysed by alcohol dehydrogenase, propanol-preferring: C7V51_07500.

Name of this pathway: Chloroalkane and chloroalkene degradation - Rathayibacter iranicus
KEGG pathway ria00625
Class: Metabolism > Xenobiotics biodegradation and metabolism
